Acetoin degradation in Paragemmobacter kunshanensis

Class: Ketone degradation. Proteins placed by automatic annotation (unreviewed entries).

Other members. Genes: G5V65_02885 (A0A6M1TNX0)
